A KEGG organism pathway
Organism: Janthinobacterium rivuli (Prokaryotes > Bacteria > Betaproteobacteria > Janthinobacterium)
Genes are placed on KEGG's reference pathway by orthology. The organism may not use every step.

## Interactions and regulation (reference wiring, genes placed by orthology)
Key: -> activation, -| inhibition, => induced expression, =| repressed expression, --- binding, -+- dissociation, ..> indirect effect, -/- lost interaction, ... state change.
cheA/P9875_22840 [cheA] -> cheY group (cheY, P9875_08470 [cheY], P9875_11095 [cheY], P9875_28075 [cheY]); P9875_11125 [cheB] group (P9875_11125 [cheB], P9875_13715 [cheB], P9875_22965 [cheB], P9875_21100 [cheBR]); P9875_23555 [cheV] (phosphorylation)
P9875_11125 [cheB] group -> P9875_00110 [mcp] group (P9875_00110 [mcp], P9875_00150 [mcp], P9875_01430 [mcp], P9875_01520 [mcp], P9875_03040 [mcp], P9875_06780 [mcp], P9875_11110 [mcp], P9875_12770 [mcp], P9875_13285 [mcp], P9875_13785 [mcp], P9875_13790 [mcp], P9875_14645 [mcp], P9875_15420 [mcp], P9875_16645 [mcp], P9875_16995 [mcp], P9875_18450 [mcp], P9875_18455 [mcp], P9875_18925 [mcp], P9875_19000 [mcp], P9875_19345 [mcp], P9875_19830 [mcp], P9875_20335 [mcp], P9875_20645 [mcp], P9875_21435 [mcp], P9875_21650 [mcp], P9875_22260 [mcp], P9875_23685 [mcp], P9875_24745 [mcp], P9875_25385 [mcp], P9875_26695 [mcp], P9875_00065 [tsr], P9875_16030 [tsr]); P9875_01160 [aer]/P9875_04225 [aer]/P9875_10920 [aer] (demethylation, inhibition)
P9875_01160 [aer]/P9875_04225 [aer]/P9875_10920 [aer] -> the complex of P9875_11105 [cheW] group (P9875_11105 [cheW], P9875_13780 [cheW], P9875_16660 [cheW], P9875_20930 [cheW]) + cheA/P9875_22840 [cheA]
P9875_00110 [mcp] group -> the complex of P9875_11105 [cheW] group + cheA/P9875_22840 [cheA]
cheY group ..> the complex of fliN/P9875_13540 [fliN] + fliM/P9875_13535 [fliM] + fliG/P9875_13520 [fliG]
cheY group -+- P9875_23420 [cheC]
P9875_23420 [cheC] --- cheD/P9875_16655 [cheD]
cheD/P9875_16655 [cheD] -> P9875_00110 [mcp] group; P9875_01160 [aer]/P9875_04225 [aer]/P9875_10920 [aer]
the complex of fliN/P9875_13540 [fliN] + fliM/P9875_13535 [fliM] + fliG/P9875_13520 [fliG] ..> the complex of motA/P9875_23970 [motA] + motB/motD/P9875_13465 [motB]
P9875_11115 [cheR] group (P9875_11115 [cheR], P9875_16435 [cheR], P9875_16650 [cheR], P9875_22970 [cheR], P9875_21100 [cheBR]) -> P9875_00110 [mcp] group; P9875_01160 [aer]/P9875_04225 [aer]/P9875_10920 [aer] (methylation, inhibition)
P9875_22845 [cheZ] -| cheY group (dephosphorylation)
fliN/P9875_13540 [fliN] -| cheY group (dephosphorylation)
Maltose -> malE
D-Ribose -> P9875_00395 [rbsB] group (P9875_00395 [rbsB], P9875_02350 [rbsB], P9875_07735 [rbsB], P9875_16565 [rbsB], P9875_26090 [rbsB])
Serine -> P9875_00065 [tsr]/P9875_16030 [tsr]
P9875_00065 [tsr]/P9875_16030 [tsr] -> the complex of P9875_11105 [cheW] group + cheA/P9875_22840 [cheA]

## Genes
P9875_00110: methyl-accepting chemotaxis protein [K03406]
P9875_00150: methyl-accepting chemotaxis protein [K03406]
P9875_01430: methyl-accepting chemotaxis protein [K03406]
P9875_01520: methyl-accepting chemotaxis protein [K03406]
P9875_03040: methyl-accepting chemotaxis protein [K03406]
P9875_06780: methyl-accepting chemotaxis protein [K03406]
P9875_11110: methyl-accepting chemotaxis protein [K03406]
P9875_12770: methyl-accepting chemotaxis protein [K03406]
P9875_13285: methyl-accepting chemotaxis protein [K03406]
P9875_13785: methyl-accepting chemotaxis protein [K03406]
P9875_13790: methyl-accepting chemotaxis protein [K03406]
P9875_14645: methyl-accepting chemotaxis protein [K03406]
P9875_15420: methyl-accepting chemotaxis protein [K03406]
P9875_16645: PAS domain-containing methyl-accepting chemotaxis protein [K03406]
P9875_16995: methyl-accepting chemotaxis protein [K03406]
P9875_18450: methyl-accepting chemotaxis protein [K03406]
P9875_18455: methyl-accepting chemotaxis protein [K03406]
P9875_18925: Cache 3/Cache 2 fusion domain-containing protein [K03406]
P9875_19000: methyl-accepting chemotaxis protein [K03406]
P9875_19345: methyl-accepting chemotaxis protein [K03406]
P9875_19830: methyl-accepting chemotaxis protein [K03406]
P9875_20335: methyl-accepting chemotaxis protein [K03406]
P9875_20645: methyl-accepting chemotaxis protein [K03406]
P9875_21435: methyl-accepting chemotaxis protein [K03406]
P9875_21650: methyl-accepting chemotaxis protein [K03406]
P9875_22260: methyl-accepting chemotaxis protein [K03406]
P9875_23685: methyl-accepting chemotaxis protein [K03406]
P9875_24745: methyl-accepting chemotaxis protein [K03406]
P9875_25385: methyl-accepting chemotaxis protein [K03406]
P9875_26695: methyl-accepting chemotaxis protein [K03406]
P9875_00065: methyl-accepting chemotaxis protein [K05874]
P9875_16030: methyl-accepting chemotaxis protein [K05874]
P9875_01160: methyl-accepting chemotaxis protein [K03776]
P9875_04225: methyl-accepting chemotaxis protein [K03776]
P9875_10920: methyl-accepting chemotaxis protein [K03776]
malE (P9875_12180): maltose/maltodextrin ABC transporter substrate-binding protein MalE [K10108]
P9875_00395: sugar ABC transporter substrate-binding protein [K10439]
P9875_02350: substrate-binding domain-containing protein [K10439]
P9875_07735: ABC transporter substrate-binding protein [K10439]
P9875_16565: ABC transporter substrate-binding protein [K10439]
P9875_26090: ABC transporter substrate-binding protein [K10439]
cheA (P9875_11100): chemotaxis protein CheA [K03407; EC 2.7.13.3]
P9875_22840: chemotaxis protein CheA [K03407; EC 2.7.13.3]
P9875_11105: chemotaxis protein CheW [K03408]
P9875_13780: chemotaxis protein CheW [K03408]
P9875_16660: chemotaxis protein CheW [K03408]
P9875_20930: chemotaxis protein CheW [K03408]
P9875_08470: response regulator [K03413]
P9875_11095: response regulator [K03413]
cheY (P9875_11130): chemotaxis response regulator CheY [K03413]
P9875_28075: response regulator [K03413]
P9875_23420: chemotaxis protein CheC [K03410]
P9875_22845: protein phosphatase CheZ [K03414]
P9875_11125: chemotaxis response regulator protein-glutamate methylesterase [K03412; EC 3.1.1.61, 3.5.1.44]
P9875_13715: chemotaxis protein CheB [K03412; EC 3.1.1.61, 3.5.1.44]
P9875_22965: chemotaxis protein CheB [K03412; EC 3.1.1.61, 3.5.1.44]
P9875_21100: chemotaxis protein CheB [K13924; EC 2.1.1.80, 3.1.1.61]
P9875_23555: chemotaxis protein [K03415]
cheD (P9875_11120): chemoreceptor glutamine deamidase CheD [K03411; EC 3.5.1.44]
P9875_16655: chemotaxis protein CheD [K03411; EC 3.5.1.44]
P9875_11115: CheR family methyltransferase [K00575; EC 2.1.1.80]
P9875_16435: CheR family methyltransferase [K00575; EC 2.1.1.80]
P9875_16650: protein-glutamate O-methyltransferase CheR [K00575; EC 2.1.1.80]
P9875_22970: CheR family methyltransferase [K00575; EC 2.1.1.80]
P9875_13520: flagellar motor switch protein FliG [K02410]
fliG (P9875_23815): flagellar motor switch protein FliG [K02410]
P9875_13535: FliM/FliN family flagellar motor switch protein [K02416]
fliM (P9875_23845): flagellar motor switch protein FliM [K02416]
P9875_13540: FliM/FliN family flagellar motor switch protein [K02417]
fliN (P9875_23850): flagellar motor switch protein FliN [K02417]
motA (P9875_11080): flagellar motor stator protein MotA [K02556]
motA (P9875_13470): flagellar motor stator protein MotA [K02556]
motA (P9875_20750): flagellar motor stator protein MotA [K02556]
P9875_23970: flagellar motor protein [K02556]
motB (P9875_11085): flagellar motor protein MotB [K02557]
P9875_13465: flagellar motor protein MotB [K02557]
motD (P9875_23965): flagellar motor protein MotD [K02557]

## Compounds on the reference map, across all species
L-Aspartate; Dipeptide; D-Ribose; D-Galactose; Maltose; Serine

This pathway is Bacterial chemotaxis - Janthinobacterium rivuli.
KEGG pathway jri02030
Class: Cellular Processes > Cell motility

Chemotaxis is the process by which cells sense chemical gradients in their environment and then move towards more favorable conditions. In chemotaxis, events at the receptors control autophosphorylation of the CheA histidine kinase, and the phosphohistidine is the substrate for the response regulator CheY, which catalyzes the transfer of the phosphoryl group to a conserved aspartate. The resulting CheY-P can interact with the switch mechanism in the motor. This interaction causes a change in behavior, such as in direction or speed of rotation of flagella.

## Related pathways
Flagellar assembly
